Pathway: Arrhythmogenic right ventricular cardiomyopathy - Nannospalax galili (Upper Galilee mountains blind mole rat)
KEGG pathway ngi05412
Organism: Nannospalax galili (Upper Galilee mountains blind mole rat) (Eukaryotes > Animals > Mammals > Rodents)
Genes are placed on KEGG's reference pathway by orthology. The organism may not use every step.
Class: Human Diseases > Cardiovascular disease

[Interactions and regulation (reference wiring, genes placed by orthology)]
Lama2/Lama1/103740954 [LAMA1_2] binds Dag1.
Dag1 binds Dag1.
Sspn binds the complex of Sgcd + Sgcg/Sgcz + Sgcb + Sgca/Sgce.
The complex of Sgcd + Sgcg/Sgcz + Sgcb + Sgca/Sgce binds Dag1.
Cav3 binds Nos1.
Nos1 binds the complex of Snta1/Sntb2/Sntb1 + Dtna.
Calcium cation activates 103743548 [RYR2].
Cdh2 binds Cdh2.
Ctnnb1 activates Tcf7 group (Tcf7, Tcf7l1, Tcf7l2, Lef1).
Jup activates Tcf7 group.
Dsc2 has lost its interaction with Dsc2.
Dsg2 has lost its interaction with Dsg2.
Dsc2 has lost its interaction with Dsg2.
Gja1 binds Gja1.
Dsg2 has lost its interaction with Dsc2.

[Genes]
Ctnnb1 (103747127): catenin beta 1 [K02105]
Tcf7 (103729786): transcription factor 7 (T-cell specific, HMG-box) [K02620]
Tcf7l1 (103739783): transcription factor 7 like 1 [K04490]
Tcf7l2 (103731749): transcription factor 7 like 2 [K04491]
Lef1 (103742515): lymphoid enhancer binding factor 1 [K04492]
Cacna1c (103739378): calcium voltage-gated channel subunit alpha1 C [K04850]
Cacna1d (103749025): calcium voltage-gated channel subunit alpha1 D [K04851]
Cacna1f (103741673): calcium voltage-gated channel subunit alpha1 F [K04853]
Cacna1s (103731814): calcium voltage-gated channel subunit alpha1 S [K04857]
Cacna2d1 (103730725): calcium voltage-gated channel auxiliary subunit alpha2delta 1 [K04858]
Cacna2d2 (103750148): calcium voltage-gated channel auxiliary subunit alpha2delta 2 [K04859]
Cacna2d3 (103749031): calcium voltage-gated channel auxiliary subunit alpha2delta 3 [K04860]
Cacna2d4 (103739384): calcium voltage-gated channel auxiliary subunit alpha2delta 4 [K04861]
Cacnb1 (103743810): calcium voltage-gated channel auxiliary subunit beta 1 [K04862]
Cacnb2 (103726514): calcium voltage-gated channel auxiliary subunit beta 2 [K04863]
Cacnb3 (103750559): calcium voltage-gated channel auxiliary subunit beta 3 [K04864]
Cacnb4 (103738122): calcium voltage-gated channel auxiliary subunit beta 4 [K04865]
Cacng1 (103742198): calcium voltage-gated channel auxiliary subunit gamma 1 [K04866]
Cacng2 (103748628): calcium voltage-gated channel auxiliary subunit gamma 2 [K04867]
Cacng3 (103746927): calcium voltage-gated channel auxiliary subunit gamma 3 [K04868]
Cacng4 (103742200): calcium voltage-gated channel auxiliary subunit gamma 4 [K04869]
Cacng5 (103742201): calcium voltage-gated channel auxiliary subunit gamma 5 [K04870]
Cacng6 (103729669): calcium voltage-gated channel auxiliary subunit gamma 6 [K04871]
Cacng7 (103729667): calcium voltage-gated channel auxiliary subunit gamma 7 [K04872]
Cacng8 (103729702): calcium voltage-gated channel auxiliary subunit gamma 8 [K04873]
103743548: ryanodine receptor 2-like [K04962]
Lama2 (103729744): laminin subunit alpha 2 [K05637]
Lama1 (103735414): laminin subunit alpha 1 [K05637]
103740954: laminin, alpha 1/2 [K05637]
Ctnna1 (103735149): catenin alpha 1 [K05691]
Ctnna3 (103735958): catenin alpha 3 [K05691]
Ctnna2 (103749435): catenin alpha 2 [K05691]
Actg1 (103730387): actin gamma 1 [K05692]
Actb (103748659): actin beta [K05692]
Itgb1 (103745645): integrin subunit beta 1 [K05719]
Slc8a2 (103724972): solute carrier family 8 member A2 [K05849]
Slc8a1 (103736381): solute carrier family 8 member A1 [K05849]
Slc8a3 (103744201): solute carrier family 8 member A3 [K05849]
Atp2a1 (103726408): ATPase sarcoplasmic/endoplasmic reticulum Ca2+ transporting 1 [K05853; EC 7.2.2.10]
Atp2a2 (103739078): ATPase sarcoplasmic/endoplasmic reticulum Ca2+ transporting 2 [K05853; EC 7.2.2.10]
Atp2a3 (103751990): ATPase sarcoplasmic/endoplasmic reticulum Ca2+ transporting 3 [K05853; EC 7.2.2.10]
Dag1 (103750183): dystroglycan 1 [K06265]
Itga2b (103738294): integrin subunit alpha 2b [K06476]
Itga1 (103734043): integrin subunit alpha 1 [K06480]
Itga2 (103734059): integrin subunit alpha 2 [K06481]
Itga3 (103738376): integrin subunit alpha 3 [K06482]
Itga4 (103729874): integrin subunit alpha 4 [K06483]
Itga5 (103738966): integrin subunit alpha 5 [K06484]
Itga6 (103751741): integrin subunit alpha 6 [K06485]
Itgav (103728788): integrin subunit alpha V [K06487]
Itgb3 (103724762): integrin subunit beta 3 [K06493]
Itgb4 (103732717): integrin subunit beta 4 [K06525]
Itga7 (103738830): integrin subunit alpha 7 [K06583]
Itga8 (103734817): integrin subunit alpha 8 [K06584]
Itga9 (103752249): integrin subunit alpha 9 [K06585]
Itga10 (103729511): integrin subunit alpha 10 [K06586]
Itga11 (103736909): integrin subunit alpha 11 [K06587]
Itgb5 (103741999): integrin subunit beta 5 [K06588]
Itgb6 (103744081): integrin subunit beta 6 [K06589]
Itgb7 (103738472): integrin subunit beta 7 [K06590]
Itgb8 (103733702): integrin subunit beta 8 [K06591]
Cdh2 (103730560): cadherin 2 [K06736]
Gja1 (103747412): gap junction protein alpha 1 [K07372]
Dsg2 (103730579): desmoglein 2 [K07597]
Dsc2 (103730576): desmocollin-2 [K07601]
Des (103727757): desmin [K07610]
Jup (103735869): junction plakoglobin [K10056]
Dsp (103732907): desmoplakin [K10381]
Sgcd (103744221): sarcoglycan delta [K12563]
Sgcg (103727186): sarcoglycan gamma [K12564]
Sgca (103738381): sarcoglycan alpha [K12565]
Sgcb (103732281): sarcoglycan beta [K12566]
Emd (103731217): emerin [K12569]
Lmna (103750617): lamin A/C [K12641]
Pkp2 (103731289): plakophilin 2 [K12642]
Cav3 (103751406): caveolin 3 [K12959]
Nos1 (103745523): nitric oxide synthase 1 [K13240; EC 1.14.13.39]
Actn3 (103725602): actinin alpha 3 [K21073]
Actn2 (103751582): actinin alpha 2 [K21073]
Sspn (103746717): sarcospan [K22194]
Snta1 (103743783): syntrophin alpha 1 [K24063]
Sntb2 (103734780): syntrophin beta 2 [K24064]
Sntb1 (103738151): syntrophin beta 1 [K24064]
Dtna (103750594): dystrobrevin alpha [K26998]
Sgce (103725224): sarcoglycan epsilon [K27061]
Sgcz (103744327): sarcoglycan zeta [K27062]
